Pathway: Starch and sucrose metabolism - Platalea leucorodia (Eurasian spoonbill)
KEGG pathway plec00500
Organism: Platalea leucorodia (Eurasian spoonbill) (Eukaryotes > Animals > Birds > Pelecaniformes)
Derived from the reference map by orthology, which does not show that the pathway is active here.
Only part of this genome's gene assignments is listed here.
Class: Metabolism > Carbohydrate metabolism

Reactions
D-Glucose 1-phosphate <=> D-Glucose 6-phosphate (R08639, EC 5.4.2.2). Catalysed by phosphoglucomutase: PGM1 (309590526).
D-Glucose => D-Glucose 6-phosphate. ATP + D-Glucose <=> ADP + D-Glucose 6-phosphate (R00299, EC 2.7.1.1). Catalysed by hexokinase: HK1 (309590026), LOC309590027 (309590027), HK3 (309596126), LOC309601860 (309601860), LOC309602873 (309602873).
D-Glucose 6-phosphate => D-Glucose. D-Glucose 6-phosphate + H2O <=> D-Glucose + Orthophosphate (R00303, EC 3.1.3.9). Catalysed by glucose-6-phosphatase: G6PC2 (309591873), G6PC1 (309599925), G6PC3 (309600015).
D-Glucose 1-phosphate => alpha-D-Glucose 1,6-bisphosphate. 3-Phospho-D-glyceroyl phosphate + D-Glucose 1-phosphate <=> 3-Phospho-D-glycerate + alpha-D-Glucose 1,6-bisphosphate (R01660, EC 2.7.1.106). Catalysed by glucose-1,6-bisphosphate synthase: PGM2L1 (309586841).
Maltose => D-Glucose. Maltose + H2O <=> 2 D-Glucose (R00028, EC 3.2.1.20). Catalysed by neutral alpha-glucosidase C: GANC (309593587).
UDP-glucose => D-Glucose 1-phosphate. UDP-glucose + H2O <=> UMP + D-Glucose 1-phosphate (R00287, EC 3.6.1.9). Catalysed by ectonucleotide pyrophosphatase/phosphodiesterase family member 1/3: LOC309587957 (309587957), LOC309587959 (309587959).
Sucrose => D-Glucose + D-Fructose. Sucrose + H2O <=> D-Fructose + D-Glucose (R00801, EC 3.2.1.20). Catalysed by neutral alpha-glucosidase C: GANC.
D-Fructose => D-Fructose 6-phosphate. ATP + D-Fructose <=> ADP + D-Fructose 6-phosphate (R00760, EC 2.7.1.1). Catalysed by hexokinase: HK1, LOC309590027, HK3, LOC309601860, LOC309602873.
